Butanoate metabolism in Vibrio cholerae A1552
Subsystem of AGORA2 Vibrio cholerae A1552, a genome-scale metabolic model of Vibrio cholerae A1552, version 2.01. It holds 5 reactions and 5 genes.

- (S)-3-hydroxybutanoyl-CoA(4-) <-> (R)-3-hydroxybutanoyl-CoA(4-) in the cytosol. (S)-3-Hydroxybutanoyl-coa[c] 3-epimerase (EC 5.1.2.3), encoded by C1H56_RS14085 or C1H56_RS04030.
- (S)-2-Acetolactate + proton -> (R)-Acetoin + Carbon dioxide in the cytosol. acetolactate decarboxylase (EC 4.1.1.5), encoded by C1H56_RS06960.
- (R)-Acetoin + Coenzyme A + Nicotinamide adenine dinucleotide <-> Acetaldehyde + Acetyl-CoA + proton + Nicotinamide adenine dinucleotide - reduced in the cytosol. acetoin dehydrogenase complex (EC 2.3.1.190), no gene assigned.
- crotonoyl-CoA(4-) + proton + Nicotinamide adenine dinucleotide - reduced <-> Butanoyl-CoA + Nicotinamide adenine dinucleotide in the cytosol. acyl-CoA dehydrogenase (butanoyl-CoA) (EC 1.3.8.1), encoded by C1H56_RS07730 or C1H56_RS10155.
- proton + trans-Hex-2-enoyl-CoA + Nicotinamide adenine dinucleotide - reduced <-> Hexanoyl-CoA (n-C6:0CoA) + Nicotinamide adenine dinucleotide in the cytosol. acyl-CoA dehydrogenase (hexanoyl-CoA) (EC 1.3.8.1), encoded by C1H56_RS10155 or C1H56_RS07730.

Genes: C1H56_RS14085, C1H56_RS04030, C1H56_RS06960, C1H56_RS07730, C1H56_RS10155